A KEGG organism pathway
Organism: Weissella hellenica (Prokaryotes > Bacteria > Bacilli > Weissella)
The steps and any description are KEGG's general ones. This genome's genes are matched to them by orthology.

[Reactions]
- Pyruvate => (S)-2-Acetolactate. (S)-2-Acetolactate + CO2 <=> 2 Pyruvate (R00226, EC 2.2.1.6). Catalysed by acetolactate synthase I/II/III large subunit: alsS (EFA59_07290).
- 3-Methyl-2-oxobutanoic acid => L-Valine. L-Valine + 2-Oxoglutarate <=> 3-Methyl-2-oxobutanoic acid + L-Glutamate (R01214, EC 2.6.1.42). Catalysed by branched-chain amino acid aminotransferase: EFA59_00830.
- 2-Oxobutanoate => (S)-2-Aceto-2-hydroxybutanoate. Pyruvate + 2-Oxobutanoate <=> (S)-2-Aceto-2-hydroxybutanoate + CO2 (R08648, EC 2.2.1.6). Catalysed by acetolactate synthase I/II/III large subunit: alsS.
- (S)-3-Methyl-2-oxopentanoic acid => L-Isoleucine. L-Isoleucine + 2-Oxoglutarate <=> (S)-3-Methyl-2-oxopentanoic acid + L-Glutamate (R02199, EC 2.6.1.42). Catalysed by branched-chain amino acid aminotransferase: EFA59_00830.
- L-Leucine <=> 4-Methyl-2-oxopentanoate. L-Leucine + 2-Oxoglutarate <=> 4-Methyl-2-oxopentanoate + L-Glutamate (R01090, EC 2.6.1.42). Catalysed by branched-chain amino acid aminotransferase: EFA59_00830.

This pathway is Valine, leucine and isoleucine biosynthesis - Weissella hellenica.
KEGG pathway whe00290
Class: Metabolism > Amino acid metabolism
